L-arginine biosynthesis in Secundilactobacillus pentosiphilus

Class: Amino-acid biosynthesis. Proteins placed by automatic annotation (unreviewed entries).

Sub-pathway: N(2)-acetyl-L-ornithine from L-glutamate
Step 1 of 4: amino-acid N-acetyltransferase (EC 2.3.1.1); glutamate N-acetyltransferase (EC 2.3.1.35). Genes: argJ (IWT140_02044, A0A1Z5IRV7)
  L-glutamate + acetyl-CoA = N-acetyl-L-glutamate + CoA + H(+) [RHEA:24292]
  N(2)-acetyl-L-ornithine + L-glutamate = N-acetyl-L-glutamate + L-ornithine [RHEA:15349]
Step 2 of 4: acetylglutamate kinase (EC 2.7.2.8). Genes: argB (IWT140_02045, A0A1Z5IRL9)
  N-acetyl-L-glutamate + ATP = N-acetyl-L-glutamyl 5-phosphate + ADP [RHEA:14629]
Step 3 of 4: N-acetyl-gamma-glutamyl-phosphate reductase (EC 1.2.1.38). Genes: argC (IWT140_02043, A0A1Z5IRL2)
  N-acetyl-L-glutamate 5-semialdehyde + phosphate + NADP(+) = N-acetyl-L-glutamyl 5-phosphate + NADPH + H(+) [RHEA:21588]

Sub-pathway: carbamoyl phosphate from bicarbonate
Step 1 of 1: carbamoyl-phosphate synthase (glutamine-hydrolyzing) (EC 6.3.5.5). Genes: carA_1 (IWT140_00406, A0A1Z5IME5), carA_2 (IWT140_00899, A0A1Z5ING9)
  hydrogencarbonate + L-glutamine + 2 ATP + H2O = carbamoyl phosphate + L-glutamate + 2 ADP + phosphate + 2 H(+) [RHEA:18633]
  L-glutamine + H2O = L-glutamate + NH4(+) [RHEA:15889]

Sub-pathway: L-arginine from L-ornithine and carbamoyl phosphate
Step 2 of 3: argininosuccinate synthase (EC 6.3.4.5). Genes: argG (IWT140_01146, A0A1Z5IQ40)
  L-citrulline + L-aspartate + ATP = 2-(N(omega)-L-arginino)succinate + AMP + diphosphate + H(+) [RHEA:10932]
Step 3 of 3: argininosuccinate lyase (EC 4.3.2.1). Genes: argH (IWT140_01145, A0A1Z5IP68)
  2-(N(omega)-L-arginino)succinate = fumarate + L-arginine [RHEA:24020]

Not placed at a step:
Other members. Genes: argR (IWT140_00233, A0A1Z5ILR5), ahrC (IWT140_00340, A0A1Z5IYH8)
